Organism: Thalassovita litoralis. Proteins placed by automatic annotation (unreviewed entries).

Member: thiazole synthase (EC 2.8.1.10). Genes: thiG (SAMN06265173_14514, A0A521FQV3)
  [ThiS sulfur-carrier protein]-C-terminal-Gly-aminoethanethioate + 2-iminoacetate + 1-deoxy-D-xylulose 5-phosphate = [ThiS sulfur-carrier protein]-C-terminal Gly-Gly + 2-[(2R,5Z)-2-carboxy-4-methylthiazol-5(2H)-ylidene]ethyl phosphate + 2 H2O + H(+) [RHEA:26297]
Other members. Genes: SAMN06265173_14511 (A0A521FRB1)

Pathway: thiamine diphosphate biosynthesis (cofactor biosynthesis) in Thalassovita litoralis.
